A KEGG organism pathway
Organism: Candidatus Mycoplasma haematolamae (Prokaryotes > Bacteria > Mycoplasmatota > Mycoplasma)
Derived from the reference map by orthology, which does not show that the pathway is active here.
Only part of this genome's gene assignments is listed here.

Interactions and regulation (reference wiring, genes placed by orthology):
Key: -> activation, -| inhibition, => induced expression, =| repressed expression, --- binding, -+- dissociation, ..> indirect effect, -/- lost interaction, ... state change.
D-Glucose is linked to MHLP_00050 [crr] (relation type not given)
MHLP_00050 [crr] is linked to D-Glucose 6-phosphate (relation type not given)
Maltose/D-Glucose is linked to MHLP_00050 [crr] (relation type not given)
MHLP_00050 [crr] is linked to Maltose 6'-phosphate/D-Glucose 6-phosphate (relation type not given)
Arbutin/Salicin/Cellobiose is linked to MHLP_00050 [crr] (relation type not given)
MHLP_00050 [crr] is linked to Arbutin 6-phosphate/Salicin 6-phosphate/6-Phospho-beta-D-glucosyl-(1,4)-D-glucose (relation type not given)
alpha,alpha-Trehalose is linked to MHLP_00050 [crr] (relation type not given)
MHLP_00050 [crr] is linked to alpha,alpha'-Trehalose 6-phosphate (relation type not given)
N-Acetylmuramate is linked to MHLP_00050 [crr] (relation type not given)
MHLP_00050 [crr] is linked to N-Acetylmuramic acid 6-phosphate (relation type not given)

Genes:
MHLP_00050: phosphotransferase system protein, sugar-specific permease EIIA 1 domain protein [K02777; EC 2.7.1.-]

Name of this pathway: Phosphotransferase system (PTS) - Candidatus Mycoplasma haematolamae
KEGG pathway mhl02060
Class: Environmental Information Processing > Membrane transport
